5-methoxycarbonylmethyl-2-thiouridine-tRNA biosynthesis in Sagittarius serpentarius

Class: tRNA modification. Proteins placed by automatic annotation (unreviewed entries).

Member: tRNA carboxymethyluridine synthase (EC 2.3.1.311). Genes: Elp3 (SAGSER_R02096, A0A7L2H786)
  uridine(34) in tRNA + acetyl-CoA + S-adenosyl-L-methionine + H2O = 5-(carboxymethyl)uridine(34) in tRNA + 5'-deoxyadenosine + L-methionine + CoA + 2 H(+) [RHEA:61020]
Other members. Genes: Elp1 (SAGSER_R04588, A0A7L2HC37), Urm1 (SAGSER_R00244, A0A7L2HF94), Elp6 (SAGSER_R02104, A0A7L2HX47)
